Organism: Tannerella sp. oral taxon BU063 isolate Cell 6/7/9. Proteins placed by automatic annotation (unreviewed entries).

Sub-pathway: 1-deoxy-D-xylulose 5-phosphate from D-glyceraldehyde 3-phosphate and pyruvate
Step 1 of 1: 1-deoxy-D-xylulose-5-phosphate synthase (EC 2.2.1.7). Genes: dxs (T231_15085, W2CN93)
  D-glyceraldehyde 3-phosphate + pyruvate + H(+) = 1-deoxy-D-xylulose 5-phosphate + CO2 [RHEA:12605]

Not placed at a step:
Other members. Genes: T231_09200 (W2CQQ3)

Pathway: 1-deoxy-D-xylulose 5-phosphate biosynthesis (metabolic intermediate biosynthesis) in Tannerella sp. oral taxon BU063 isolate Cell 6/7/9.
